Glycolysis in Ornithinimicrobium pratense

Class: Carbohydrate degradation. Proteins placed by automatic annotation (unreviewed entries).

Sub-pathway: D-glyceraldehyde 3-phosphate and glycerone phosphate from D-glucose
Step 2 of 4: glucose-6-phosphate isomerase (EC 5.3.1.9). Genes: FY030_14500 (A0A5J6V7D4)
  alpha-D-glucose 6-phosphate = beta-D-fructose 6-phosphate [RHEA:11816]
Step 3 of 4: 6-phosphofructokinase (EC 2.7.1.11). Genes: pfkA (FY030_15075, A0A5J6V7V0), FY030_11780 (A0A5J6VAI7)
  beta-D-fructose 6-phosphate + ATP = beta-D-fructose 1,6-bisphosphate + ADP + H(+) [RHEA:16109]
Step 4 of 4: fructose-bisphosphate aldolase (EC 4.1.2.13). Genes: fbaA (FY030_01360, A0A5J6V312)
  beta-D-fructose 1,6-bisphosphate = D-glyceraldehyde 3-phosphate + dihydroxyacetone phosphate [RHEA:14729]

Sub-pathway: D-glyceraldehyde 3-phosphate from glycerone phosphate
Step 1 of 1: triose-phosphate isomerase (EC 5.3.1.1). Genes: tpiA (FY030_08475, A0A5J6V4N9)
  D-glyceraldehyde 3-phosphate = dihydroxyacetone phosphate [RHEA:18585]

Sub-pathway: pyruvate from D-glyceraldehyde 3-phosphate
Step 2 of 5: phosphoglycerate kinase (EC 2.7.2.3). Genes: pgk (FY030_08480, A0A5J6V6J2)
  (2R)-3-phosphoglycerate + ATP = (2R)-3-phospho-glyceroyl phosphate + ADP [RHEA:14801]
Step 3 of 5: phosphoglycerate mutase (2,3-diphosphoglycerate-dependent) (EC 5.4.2.11); phosphoglycerate mutase (2,3-diphosphoglycerate-independent) (EC 5.4.2.12). Genes: gpmA (FY030_13250, A0A5J6V8V1)
  (2R)-2-phosphoglycerate = (2R)-3-phosphoglycerate [RHEA:15901]
Step 4 of 5: phosphopyruvate hydratase (EC 4.2.1.11). Genes: eno (FY030_02535, A0A5J6V449)
  (2R)-2-phosphoglycerate = phosphoenolpyruvate + H2O [RHEA:10164]
Step 5 of 5: pyruvate kinase (EC 2.7.1.40). Genes: pyk (FY030_08610, A0A5J6V618)
  pyruvate + ATP = phosphoenolpyruvate + ADP + H(+) [RHEA:18157]

Not placed at a step:
Other members. Genes: FY030_15835 (A0A5J6VA75)
